Gut microbiome atlas model msp_0766: Synthesis and degradation of ketone bodies
Organism: unclassified Oscillibacter (metagenomic species pangenome msp_0766)
3 reactions.
The model file names no subsystems; reactions are grouped by the subsystem or pathway that their identifiers have in BiGG, VMH, KEGG or MetaCyc, so a group may be only a fragment of its pathway.

1. (S)-3-Hydroxy-3-methylglutaryl-CoA acetoacetate-lyase (rxn00991), EC 4.1.3.4
   HMG-CoA ⇌ Acetyl-CoA + Acetoacetate  (cytosol)

2. Succinyl-CoA:3-oxo-acid CoA-transferase (rxn00290), EC 2.8.3.5
   Succinyl-CoA + Acetoacetate ⇌ Succinate + Acetoacetyl-CoA  (cytosol)

3. (R)-3-Hydroxybutanoate:NAD+ oxidoreductase (rxn00992), EC 1.1.1.30
   NAD + (R)-3-Hydroxybutanoate ⇌ NADH + H+ + Acetoacetate  (cytosol)